Organism: Spiroplasma monobiae MQ-1. Proteins placed by automatic annotation (unreviewed entries).

Other members. Genes: lsp (SMONO_v1c05850, A0A2K9LYK3)

Pathway: lipoprotein biosynthesis (signal peptide cleavage) (protein modification) in Spiroplasma monobiae MQ-1.
